Folate biosynthesis in Methanofollis aquaemaris N2F9704

Genome GCF_017357525.1 (Euryarchaeota); 3 of 9 orthologous groups present.

- FolE2, GTP cyclohydrolase II (COG1469; EC 3.5.4.16): RJ40_RS08215 (WP_265580373.1, 311 aa)
- NIF3, GTP cyclohydrolase II (COG0327; EC 3.5.4.16): RJ40_RS00255 (WP_265581336.1, 235 aa)
- FolP, Dihydropteroate synthase (COG0294; EC 2.5.1.15): RJ40_RS07330 (WP_265580204.1, 469 aa), RJ40_RS09555 (WP_265580629.1, 269 aa)
Not found in this genome: FolE (COG0302), PhoA (COG1785), FolB (COG1539), FolK (COG0801), FolC (COG0285), FolA (COG0262)
